Xylene degradation - Hujiaoplasma nucleasis
KEGG pathway tbk00622
Organism: Hujiaoplasma nucleasis (Prokaryotes > Bacteria > Mycoplasmatota > Hujiaoplasma)
Genes are placed on KEGG's reference pathway by orthology. The organism may not use every step.
Class: Metabolism > Xenobiotics biodegradation and metabolism

Reactions:
- 4-Methylcatechol => 2-Hydroxy-5-methyl-cis,cis-muconic semialdehyde. 4-Methylcatechol + Oxygen <=> 2-Hydroxy-5-methyl-cis,cis-muconic semialdehyde (R05295, EC 1.13.11.2). Catalysed by catechol 2,3-dioxygenase: HF295_04760.
- 2,3-Dihydroxytoluene => 2-Hydroxy-6-keto-2,4-heptadienoate. 2,3-Dihydroxytoluene + Oxygen <=> 2-Hydroxy-6-keto-2,4-heptadienoate (R04089, EC 1.13.11.2). Catalysed by catechol 2,3-dioxygenase: HF295_04760.
